# Caffeine metabolism - Girardinichthys multiradiatus (darkedged splitfin)
KEGG pathway gmu00232
Organism: Girardinichthys multiradiatus (darkedged splitfin) (Eukaryotes > Animals > Fishes > other Teleostei)
Derived from the reference map by orthology, which does not show that the pathway is active here.
Class: Metabolism > Biosynthesis of other secondary metabolites

Reactions:
* 1-Methylxanthine => 1-Methyluric acid. 1-Methylxanthine + H2O + Oxygen <=> 1-Methyluric acid + Hydrogen peroxide (R07942, EC 1.17.3.2). Catalysed by xanthine dehydrogenase/oxidase: xdh (124861394).
* 1,3,7-Trimethyluric acid => 3,6,8-Trimethylallantoin. 1,3,7-Trimethyluric acid + Oxygen + 2 H2O <=> 3,6,8-Trimethylallantoin + CO2 + Hydrogen peroxide (R07981, EC 1.7.3.3). Catalysed by urate oxidase: uox (124873961).
* 1,7-Dimethylxanthine <=> 5-Acetylamino-6-formylamino-3-methyluracil (R07940, EC 2.3.1.5). Catalysed by arylamine N-acetyltransferase: 124867200, 124867201, 124867202.
* 1,7-Dimethylxanthine => 1,7-Dimethyluric acid. 1,7-Dimethylxanthine + Oxygen + H2O <=> 1,7-Dimethyluric acid + Hydrogen peroxide (R07977, EC 1.17.3.2). Catalysed by xanthine dehydrogenase/oxidase: xdh.
* Theobromine => 3,7-Dimethyluric acid. Theobromine + H2O + Oxygen <=> 3,7-Dimethyluric acid + Hydrogen peroxide (R07978, EC 1.17.3.2). Catalysed by xanthine dehydrogenase/oxidase: xdh.
* 7-Methylxanthine => 7-Methyluric acid. 7-Methylxanthine + Oxygen + H2O <=> 7-Methyluric acid + Hydrogen peroxide (R07979, EC 1.17.3.2). Catalysed by xanthine dehydrogenase/oxidase: xdh.
